RNA biosynthesis > transcriptional regulation > transcription factor (PHD)
Glycine max, MapMan bin assignment (PLAZA 5.0)

Identifier: 15.5.29
Parent bin: RNA biosynthesis > transcriptional regulation

Genes assigned to this bin (14):
- LOC100796377 (DDT domain-containing protein PTM)
- LOC100780210 (PHD finger protein MALE STERILITY 1)
- MS4 (PHD-finger protein MS4)
- LOC100813850 (PHD finger protein MALE MEIOCYTE DEATH 1)
- LOC100818189 (PHD finger protein At1g33420)
- LOC100793400 (PHD finger protein At1g33420)
- Glyma.12G003300
- LOC100780558 (PHD finger protein At1g33420)
- LOC100800973 (DDT domain-containing protein PTM)
- LOC100808614 (DDT domain-containing protein PTM)
- Glyma.01G047400
- LOC100808261 (DDT domain-containing protein PTM)
- LOC100794210 (DDT domain-containing protein PTM)
- LOC100791832 (DDT domain-containing protein PTM)
